Taurine and hypotaurine metabolism in Vibrio aphrogenes
Subsystem of 1891186.3 (emmamglass/ProbioticsAndWomensHealth), a genome-scale metabolic model of Vibrio aphrogenes. It holds 5 reactions and 5 genes.
The model file names no subsystems; reactions are grouped by the subsystem or pathway that their identifiers have in BiGG, VMH, KEGG or MetaCyc, so a group may be only a fragment of its pathway.
Gene identifiers with a prefix, such as msq:BKP64_16985, appear to be sequence matches in KEGG and can belong to other species.

reaction | equation | compartment | EC | gene rule | PMID
rxn01784_c: 3-Sulfino-L-alanine carboxy-lyase | 3-Sulfinoalanine + H+ -> Hypotaurine + CO2 | cytosol | 4.1.1.15, 4.1.1.29 | msq:BKP64_16985 | -
rxn01231_c: 3-Sulfo-L-Alanine Carboxy-Lyase (Taurine-Forming) | L-Cysteate + H+ -> Taurine + CO2 | cytosol | 4.1.1.-, 4.1.1.15, 4.1.1.29 | msq:BKP64_16985 | -
rxn06025_c: (5-L-Glutamyl)-Peptide:Taurine 5-Glutamyltransferase | (5-L-Glutamyl)-peptide + Taurine <-> 5-Glutamyl-taurine + Peptide | cytosol | 2.3.2.2 | pur:AOC03_00885 | -
rxn34299_c: Acetate Kinase (Ec:2.7.2.1) | ATP + Acetate <-> ADP + Acetylphosphate | cytosol | 2.7.2.1, 2.7.2.15 | vex:VEA_001527 or pds:CAY62_10250 | -
rxn34298_c: Acetyl-Coa:Phosphate Acetyltransferase | Phosphate + Acetyl-CoA <-> CoA + Acetylphosphate | cytosol | 2.3.1.8 | vta:A1171 | -